DNA replication - Paenilisteria newyorkensis
KEGG pathway lnw03030
Organism: Paenilisteria newyorkensis (Prokaryotes > Bacteria > Bacilli > Paenilisteria)
Derived from the reference map by orthology, which does not show that the pathway is active here.
Class: Genetic Information Processing > Replication and repair

## Genes
- OTR81_12520: 3'-5' exonuclease [K02342; EC 2.7.7.7]
- dnaE (OTR81_11810): DNA polymerase III subunit alpha [K02337; EC 2.7.7.7]
- OTR81_13225: PolC-type DNA polymerase III [K03763; EC 2.7.7.7]
- dnaX (OTR81_06780): DNA polymerase III subunit gamma/tau [K02343; EC 2.7.7.7]
- holB (OTR81_06975): DNA polymerase III subunit delta' [K02341; EC 2.7.7.7]
- holA (OTR81_12325): DNA polymerase III subunit delta [K02340; EC 2.7.7.7]
- dnaN (OTR81_05150): DNA polymerase III subunit beta [K02338; EC 2.7.7.7]
- dnaB (OTR81_05850): replicative DNA helicase [K02314; EC 5.6.2.3]
- dnaG (OTR81_12450): DNA primase [K02316; EC 2.7.7.101]
- ssb (OTR81_02315): single-stranded DNA-binding protein [K03111]
- ssb (OTR81_05790): single-stranded DNA-binding protein [K03111]
- OTR81_14405: reverse transcriptase-like protein [K03469; EC 3.1.26.4]
- OTR81_13550: ribonuclease HII [K03470; EC 3.1.26.4]
- rnhC (OTR81_13745): ribonuclease HIII [K03471; EC 3.1.26.4]
- polA (OTR81_11855): DNA polymerase I [K02335; EC 2.7.7.7]
- ligA (OTR81_10570): NAD-dependent DNA ligase LigA [K01972; EC 6.5.1.2]
